# Glutathione metabolism - Brevibacillus agri
KEGG pathway bagr00480
Organism: Brevibacillus agri (Prokaryotes > Bacteria > Bacilli > Brevibacillus)
Projected from a reference pathway through KEGG orthologs, so not all of it need apply to this organism.
Only part of this genome's gene assignments is listed here.
Class: Metabolism > Metabolism of other amino acids

[Reactions]
Glutathione => Glutathione disulfide. Hydrogen peroxide + 2 Glutathione <=> Glutathione disulfide + 2 H2O (R00274, EC 1.11.1.9). Catalysed by glutathione peroxidase: BA6348_11700.
Glutathione => Cys-Gly + L-Glutamate. Glutathione + H2O <=> Cys-Gly + L-Glutamate (R00494, EC 3.4.19.13). Catalysed by gamma-glutamyltranspeptidase / glutathione hydrolase: ggt (BA6348_12760), ggt (BA6348_25795).
Cys-Gly => Glycine + L-Cysteine. Cys-Gly + H2O <=> L-Cysteine + Glycine (R00899, EC 3.4.11.1). Catalysed by leucyl aminopeptidase: BA6348_07740.
Glutathione + L-Amino acid => (5-L-Glutamyl)-L-amino acid + Cys-Gly. Glutathione + L-Amino acid <=> Cys-Gly + (5-L-Glutamyl)-L-amino acid (R01262, EC 2.3.2.2). Catalysed by gamma-glutamyltranspeptidase / glutathione hydrolase: ggt.
R-S-Glutathione => R-S-Cysteinylglycine + L-Glutamate. R-S-Glutathione + H2O <=> R-S-Cysteinylglycine + L-Glutamate (R03916, EC 2.3.2.2). Catalysed by gamma-glutamyltranspeptidase / glutathione hydrolase: ggt.
R-S-Cysteinylglycine => S-Substituted L-cysteine + Glycine. R-S-Cysteinylglycine + H2O <=> S-Substituted L-cysteine + Glycine (R04951, EC 3.4.11.1). Catalysed by leucyl aminopeptidase: BA6348_07740.
NADP+ => NADPH. Isocitrate + NADP+ <=> 2-Oxoglutarate + CO2 + NADPH + H+ (R00267, EC 1.1.1.42). Catalysed by isocitrate dehydrogenase: BA6348_22000.
NADP+ => NADPH. 6-Phospho-D-gluconate + NADP+ <=> D-Ribulose 5-phosphate + CO2 + NADPH + H+ (R01528, EC 1.1.1.44). Catalysed by 6-phosphogluconate dehydrogenase: gnd (BA6348_15515).
NADP+ => NADPH. beta-D-Glucose 6-phosphate + NADP+ <=> D-Glucono-1,5-lactone 6-phosphate + NADPH + H+ (R02736, EC 1.1.1.363, 1.1.1.49). Catalysed by glucose-6-phosphate 1-dehydrogenase: BA6348_12290.
Putrescine => Spermidine. S-Adenosylmethioninamine + Putrescine <=> 5'-Methylthioadenosine + Spermidine (R01920, EC 2.5.1.16). Catalysed by spermidine synthase: BA6348_04730.
Cadaverine => Aminopropylcadaverine. S-Adenosylmethioninamine + Cadaverine <=> 5'-Methylthioadenosine + Aminopropylcadaverine (R08359, EC 2.5.1.16). Catalysed by spermidine synthase: BA6348_04730.
